Protein lipoylation via exogenous pathway in Dacryopinax primogenitus

Class: Protein modification. Proteins placed by automatic annotation (unreviewed entries).

Other members. Genes: DACRYDRAFT_73717 (M5GCN2)
